Butanoate metabolism - Chloracidobacterium thermophilum
KEGG pathway ctm00650
Organism: Chloracidobacterium thermophilum (Prokaryotes > Bacteria > Acidobacteriota > Chloracidobacterium)
Genes are placed on KEGG's reference pathway by orthology. The organism may not use every step.
Class: Metabolism > Carbohydrate metabolism

## Reactions
Acetyl-CoA <=> Acetoacetyl-CoA. 2 Acetyl-CoA <=> CoA + Acetoacetyl-CoA (R00238, EC 2.3.1.9). Catalysed by acetyl-CoA C-acetyltransferase: Cabther_B0569, Cabther_A1856.
4-Aminobutanoate <=> Succinate semialdehyde. 4-Aminobutanoate + 2-Oxoglutarate <=> Succinate semialdehyde + L-Glutamate (R01648, EC 2.6.1.19). Catalysed by 4-aminobutyrate aminotransferase: Cabther_A0253.
Succinate <=> Fumarate. Quinone + Succinate <=> Hydroquinone + Fumarate (R02164, EC 1.3.5.1). Catalysed by succinate dehydrogenase flavoprotein subunit: Cabther_A0554; succinate dehydrogenase iron-sulfur subunit: Cabther_A0552; succinate dehydrogenase cytochrome b subunit: Cabther_A0555.
(R)-Acetoin <=> (R,R)-Butane-2,3-diol. (R,R)-Butane-2,3-diol + NAD+ <=> (R)-Acetoin + NADH + H+ (R02946, EC 1.1.1.4). Catalysed by meso-butanediol dehydrogenase / (S,S)-butanediol dehydrogenase / diacetyl reductase: Cabther_A0900.
Diacetyl => (R)-Acetoin. (R)-Acetoin + NAD+ <=> Diacetyl + NADH + H+ (R02855, EC 1.1.1.303). Catalysed by meso-butanediol dehydrogenase / (S,S)-butanediol dehydrogenase / diacetyl reductase: Cabther_A0900.
Diacetyl => (S)-Acetoin. Diacetyl + NADH + H+ <=> (S)-Acetoin + NAD+ (R09078, EC 1.1.1.304). Catalysed by meso-butanediol dehydrogenase / (S,S)-butanediol dehydrogenase / diacetyl reductase: Cabther_A0900.
(S)-Acetoin <=> (S,S)-Butane-2,3-diol. (S,S)-Butane-2,3-diol + NAD+ <=> (S)-Acetoin + NADH + H+ (R03707, EC 1.1.1.76). Catalysed by meso-butanediol dehydrogenase / (S,S)-butanediol dehydrogenase / diacetyl reductase: Cabther_A0900.
Pyruvate => Acetyl-CoA. 2 Reduced ferredoxin + Acetyl-CoA + CO2 + 2 H+ <=> 2 Oxidized ferredoxin + Pyruvate + CoA (R01196, EC 1.2.7.11). Catalysed by 2-oxoglutarate/2-oxoacid ferredoxin oxidoreductase subunit alpha: Cabther_B0327; 2-oxoglutarate/2-oxoacid ferredoxin oxidoreductase subunit beta: Cabther_B0326.
Crotonoyl-CoA <=> (S)-3-Hydroxybutanoyl-CoA. (S)-3-Hydroxybutanoyl-CoA <=> Crotonoyl-CoA + H2O (R03026, EC 4.2.1.150, 4.2.1.17). Catalysed by short-chain-enoyl-CoA hydratase: Cabther_A2019; 3-hydroxyacyl-CoA dehydrogenase / enoyl-CoA hydratase / 3-hydroxybutyryl-CoA epimerase: Cabther_B0570.
(S)-3-Hydroxybutanoyl-CoA <=> Acetoacetyl-CoA. (S)-3-Hydroxybutanoyl-CoA + NAD+ <=> Acetoacetyl-CoA + NADH + H+ (R01975, EC 1.1.1.35). Catalysed by 3-hydroxyacyl-CoA dehydrogenase / enoyl-CoA hydratase / 3-hydroxybutyryl-CoA epimerase: Cabther_B0570; 3-hydroxyacyl-CoA dehydrogenase: Cabther_A1474.
(S)-3-Hydroxybutanoyl-CoA <=> Acetoacetyl-CoA. (S)-3-Hydroxybutanoyl-CoA + NADP+ <=> Acetoacetyl-CoA + NADPH + H+ (R01976, EC 1.1.1.157). Catalysed by 3-hydroxybutyryl-CoA dehydrogenase: Cabther_A0286, Cabther_B0060.
(S)-3-Hydroxybutanoyl-CoA <=> (R)-3-Hydroxybutanoyl-CoA (R03276, EC 5.1.2.3). Catalysed by 3-hydroxyacyl-CoA dehydrogenase / enoyl-CoA hydratase / 3-hydroxybutyryl-CoA epimerase: Cabther_B0570.
(R)-3-Hydroxybutanoyl-CoA <=> Poly-beta-hydroxybutyrate. n (R)-3-Hydroxybutanoyl-CoA <=> Poly-beta-hydroxybutyrate + n CoA (R04254, EC 2.3.1.304). Catalysed by poly[(R)-3-hydroxyalkanoate] polymerase subunit PhaC: Cabther_A1342, Cabther_B0296, Cabther_B0314.
meso-2,3-Butanediol <=> (R)-Acetoin. meso-2,3-Butanediol + NAD+ <=> (R)-Acetoin + NADH + H+ (R10505, EC 1.1.1.-). Catalysed by meso-butanediol dehydrogenase / (S,S)-butanediol dehydrogenase / diacetyl reductase: Cabther_A0900.
